Amino sugar and nucleotide sugar metabolism - Pengzhenrongella phosphoraccumulans
KEGG pathway pphp00520
Organism: Pengzhenrongella phosphoraccumulans (Prokaryotes > Bacteria > Actinomycetota > Pengzhenrongella)
Genes are placed on KEGG's reference pathway by orthology. The organism may not use every step.
Class: Metabolism > Glycan biosynthesis and metabolism

UDP-MurNAc biosynthesis, Fru-6P => UDP-MurNAc (module M00995, complete in this genome):
(1) D-Fructose 6-phosphate => D-Glucosamine 6-phosphate. L-Glutamine + D-Fructose 6-phosphate <=> L-Glutamate + D-Glucosamine 6-phosphate (R00768, EC 2.6.1.16). Catalysed by glutamine---fructose-6-phosphate transaminase (isomerizing): glmS (VTA80_12525).
(2) D-Glucosamine 6-phosphate <=> alpha-D-Glucosamine 1-phosphate. alpha-D-Glucosamine 1-phosphate <=> D-Glucosamine 6-phosphate (R02060, EC 5.4.2.10). Catalysed by phosphoglucosamine mutase: glmM (VTA80_12505).
(3) alpha-D-Glucosamine 1-phosphate => N-Acetyl-alpha-D-glucosamine 1-phosphate. Acetyl-CoA + alpha-D-Glucosamine 1-phosphate <=> CoA + N-Acetyl-alpha-D-glucosamine 1-phosphate (R05332, EC 2.3.1.157). Catalysed by bifunctional UDP-N-acetylglucosamine pyrophosphorylase / glucosamine-1-phosphate N-acetyltransferase: glmU (VTA80_05660).
(4) N-Acetyl-alpha-D-glucosamine 1-phosphate => UDP-N-acetyl-alpha-D-glucosamine. UTP + N-Acetyl-alpha-D-glucosamine 1-phosphate <=> Diphosphate + UDP-N-acetyl-alpha-D-glucosamine (R00416, EC 2.7.7.23). Catalysed by bifunctional UDP-N-acetylglucosamine pyrophosphorylase / glucosamine-1-phosphate N-acetyltransferase: glmU.
(5) UDP-N-acetyl-alpha-D-glucosamine => UDP-N-acetyl-3-(1-carboxyvinyl)-D-glucosamine. Phosphoenolpyruvate + UDP-N-acetyl-alpha-D-glucosamine <=> UDP-N-acetyl-3-(1-carboxyvinyl)-D-glucosamine + Orthophosphate (R00660, EC 2.5.1.7). Catalysed by UDP-N-acetylglucosamine 1-carboxyvinyltransferase: murA (VTA80_03885).
(6) UDP-N-acetyl-3-(1-carboxyvinyl)-D-glucosamine => UDP-N-acetylmuramate. UDP-N-acetylmuramate + NAD+ <=> UDP-N-acetyl-3-(1-carboxyvinyl)-D-glucosamine + NADH + H+ (R03191, EC 1.3.1.98). Catalysed by UDP-N-acetylmuramate dehydrogenase: VTA80_12180. Alternatively: UDP-N-acetylmuramate + NADP+ <=> UDP-N-acetyl-3-(1-carboxyvinyl)-D-glucosamine + NADPH + H+ (R03192, EC 1.3.1.98). Catalysed by UDP-N-acetylmuramate dehydrogenase: VTA80_12180.

UDP-Glc biosynthesis, Glc => UDP-Glc (module M00549, complete in this genome):
(1) alpha-D-Glucose => alpha-D-Glucose 6-phosphate. ATP + alpha-D-Glucose <=> ADP + alpha-D-Glucose 6-phosphate (R01786, EC 2.7.1.2). Catalysed by glucokinase: VTA80_02480, VTA80_15760. Alternatively: Polyphosphate + alpha-D-Glucose <=> Polyphosphate + alpha-D-Glucose 6-phosphate (R02189, EC 2.7.1.63). Catalysed by polyphosphate glucokinase: VTA80_02935, VTA80_12475.
(2) alpha-D-Glucose 6-phosphate <=> D-Glucose 1-phosphate. D-Glucose 1-phosphate <=> alpha-D-Glucose 6-phosphate (R00959, EC 5.4.2.2). Catalysed by phosphoglucomutase: pgm (VTA80_08215).
(3) D-Glucose 1-phosphate <=> UDP-glucose. UTP + D-Glucose 1-phosphate <=> Diphosphate + UDP-glucose (R00289, EC 2.7.7.9). Catalysed by UTP--glucose-1-phosphate uridylyltransferase: galU (VTA80_05800).

GDP-Man biosynthesis, Fru-6P => GDP-Man (module M01000, complete in this genome):
(1) D-Fructose 6-phosphate <=> D-Mannose 6-phosphate. D-Mannose 6-phosphate <=> D-Fructose 6-phosphate (R00772, EC 5.3.1.8). Catalysed by mannose-6-phosphate isomerase: manA (VTA80_13695), manA (VTA80_14350).
(2) D-Mannose 6-phosphate <=> D-Mannose 1-phosphate (R01818, EC 5.4.2.8). Catalysed by phosphomannomutase: VTA80_04910, VTA80_14405.
(3) D-Mannose 1-phosphate <=> GDP-mannose. GTP + D-Mannose 1-phosphate <=> Diphosphate + GDP-mannose (R00885, EC 2.7.7.13). Catalysed by mannose-1-phosphate guanylyltransferase: VTA80_04965.

UDP-Gal biosynthesis, Gal => UDP-Gal (module M00554, complete in this genome):
(1) alpha-D-Galactose => alpha-D-Galactose 1-phosphate. ATP + alpha-D-Galactose <=> ADP + alpha-D-Galactose 1-phosphate (R01092, EC 2.7.1.6). Catalysed by galactokinase: galK (VTA80_12955).
(2) alpha-D-Galactose 1-phosphate <=> UDP-alpha-D-galactose. UDP-glucose + alpha-D-Galactose 1-phosphate <=> D-Glucose 1-phosphate + UDP-alpha-D-galactose (R00955, EC 2.7.7.12). Catalysed by UDPglucose--hexose-1-phosphate uridylyltransferase: galT (VTA80_12960).

Further reactions:
  UDP-glucose => UDP-glucuronate. UDP-glucose + H2O + 2 NAD+ <=> UDP-glucuronate + 2 NADH + 2 H+ (R00286, EC 1.1.1.22). Catalysed by UDPglucose 6-dehydrogenase: VTA80_06085, VTA80_06090.
  UDP-glucose <=> UDP-alpha-D-galactose (R00291, EC 5.1.3.2). Catalysed by UDP-glucose 4-epimerase: galE (VTA80_07685), galE (VTA80_14040), VTA80_14170.
  D-Glucosamine 6-phosphate => D-Fructose 6-phosphate. D-Glucosamine 6-phosphate + H2O <=> D-Fructose 6-phosphate + Ammonia (R00765, EC 3.5.99.6). Catalysed by glucosamine-6-phosphate deaminase: nagB (VTA80_15765).
  N-Acetyl-D-mannosamine 6-phosphate <=> N-Acetyl-D-glucosamine 6-phosphate. N-Acetyl-D-glucosamine 6-phosphate <=> N-Acetyl-D-mannosamine 6-phosphate (R02087, EC 5.1.3.9). Catalysed by N-acylglucosamine-6-phosphate 2-epimerase: VTA80_21440.
  N-Acetyl-D-glucosamine 6-phosphate => D-Glucosamine 6-phosphate. N-Acetyl-D-glucosamine 6-phosphate + H2O <=> D-Glucosamine 6-phosphate + Acetate (R02059, EC 3.5.1.25). Catalysed by N-acetylglucosamine-6-phosphate deacetylase: VTA80_04485.
  N-Acetyl-D-glucosamine => N-Acetyl-D-glucosamine 6-phosphate. Protein N(pi)-phospho-L-histidine + N-Acetyl-D-glucosamine <=> Protein histidine + N-Acetyl-D-glucosamine 6-phosphate (R05199, EC 2.7.1.193). Catalysed by sugar PTS system EIIA component: VTA80_16010; N-acetylglucosamine PTS system EIICBA or EIICB component: VTA80_15985.
  Chitobiose => N-Acetyl-D-glucosamine. Chitobiose + H2O <=> 2 N-Acetyl-D-glucosamine (R00022, EC 3.2.1.52). Catalysed by hexosaminidase: VTA80_05755.
  N-Acetylmuramic acid 6-phosphate <=> N-Acetyl-D-glucosamine 6-phosphate. (R)-Lactate + N-Acetyl-D-glucosamine 6-phosphate <=> N-Acetylmuramic acid 6-phosphate + H2O (R08555, EC 4.2.1.126). Catalysed by N-acetylmuramic acid 6-phosphate etherase: murQ (VTA80_18750).
  N-Acetylmuramate => N-Acetylmuramic acid 6-phosphate. N-Acetylmuramate + Protein N(pi)-phospho-L-histidine <=> N-Acetylmuramic acid 6-phosphate + Protein histidine (R08559, EC 2.7.1.192). Catalysed by sugar PTS system EIIA component: VTA80_16010.
  alpha-D-Glucose 6-phosphate <=> beta-D-Fructose 6-phosphate (R02740, EC 5.3.1.9). Catalysed by glucose-6-phosphate isomerase: VTA80_00615, pgi (VTA80_10495).
  alpha-D-Glucose 6-phosphate <=> D-Fructose 6-phosphate (R13199, EC 5.3.1.9). Catalysed by glucose-6-phosphate isomerase: VTA80_00615, pgi.
  D-Glucose 1-phosphate <=> ADP-glucose. ATP + D-Glucose 1-phosphate <=> Diphosphate + ADP-glucose (R00948, EC 2.7.7.27). Catalysed by glucose-1-phosphate adenylyltransferase: VTA80_18330.
  D-Glucose 1-phosphate => dTDP-glucose. dTTP + D-Glucose 1-phosphate <=> Diphosphate + dTDP-glucose (R02328, EC 2.7.7.24). Catalysed by glucose-1-phosphate thymidylyltransferase: rfbA (VTA80_14290), rfbA (VTA80_14335).
  1,4-beta-D-Xylan => D-Xylose. D-Xylose + 1,4-beta-D-Xylan <=> 1,4-beta-D-Xylan + H2O (R01433, EC 3.2.1.37). Catalysed by xylan 1,4-beta-xylosidase: VTA80_13385.
  Arabinan => L-Arabinose. Arabinan + H2O <=> Arabinan + L-Arabinose (R01762, EC 3.2.1.55). Catalysed by alpha-L-arabinofuranosidase: VTA80_08060.
  D-Fructose => D-Fructose 6-phosphate. ATP + D-Fructose <=> ADP + D-Fructose 6-phosphate (R00760, EC 2.7.1.4). Catalysed by fructokinase: VTA80_05290.
  D-Glucose => alpha-D-Glucose 6-phosphate. Protein N(pi)-phospho-L-histidine + D-Glucose <=> Protein histidine + alpha-D-Glucose 6-phosphate (R02738, EC 2.7.1.199). Catalysed by sugar PTS system EIIA component: VTA80_16010.

Modules complete in this genome:
  UDP-Glc biosynthesis, Glc => UDP-Glc (M00549)
  UDP-Gal biosynthesis, Gal => UDP-Gal (M00554)
  UDP-GlcNAc biosynthesis, prokaryotes, Fru-6P => UDP-GlcNAc (M00909)
  UDP-MurNAc biosynthesis, Fru-6P => UDP-MurNAc (M00995)
  GDP-Man biosynthesis, Fru-6P => GDP-Man (M01000)
